One subsystem of AGORA2 Stenotrophomonas maltophilia ATCC 19867, a genome-scale metabolic model of Stenotrophomonas maltophilia ATCC 19867, version 2.01: 9 reactions and 9 genes.

1. Ferrochelatase, Cytosol
   Fe2+ + Protoporphyrin => 2 H+ + Protoheme  (cytosol)
   Genes: hemH

2. Heme O synthase, EC 2.5.1.-
   Farnesyl diphosphate + H2O + Protoheme => Heme O + Diphosphate  (cytosol)
   Genes: cyoE

3. glutamate-1-semialdehyde aminotransferase, EC 5.4.3.8
   L-Glutamate 1-semialdehyde <=> 5-Amino-4-oxopentanoate  (cytosol)
   Genes: hemL

4. Porphobilinogen Synthase, EC 4.2.1.24
   2 5-Amino-4-oxopentanoate => 2 H2O + H+ + Porphobilinogen  (cytosol)
   Genes: hemB

5. Hydroxymethylbilane Synthase, EC 2.5.1.61, 4.3.1.8
   H2O + 4 Porphobilinogen => Hydroxymethylbilane + 4 Ammonium  (cytosol)
   Genes: hemC

6. Uroporphyrinogen-Iii Synthase, EC 4.2.1.75
   Hydroxymethylbilane => H2O + Uroporphyrinogen III  (cytosol)
   Genes: G370_RS0118535 or (G370_RS0107530 or G370_RS0107530)

7. Uroporphyrinogen Decarboxylase (Uroporphyrinogen Iii), EC 4.1.1.37
   4 H+ + Uroporphyrinogen III => 4 CO2 + Coproporphyrinogen III  (cytosol)
   Genes: hemE

8. Coproporphyrinogen Oxidase (O2 Required), EC 1.3.3.3
   Coproporphyrinogen III + 2 H+ + O2 => 2 CO2 + 2 H2O + Protoporphyrinogen IX  (cytosol)
   Genes: hemF

9. uroporphyrinogen decarboxylase (uroporphyrinogen I), EC 4.1.1.37
   UroporphyrinogenI + 4 H+ => 4 CO2 + Coproporphyrinogen I  (cytosol)
   Genes: hemE

Subsystem: Heme synthesis